Pathway: Neutrophil extracellular trap formation - Prionailurus bengalensis (leopard cat)
KEGG pathway pbg04613
Organism: Prionailurus bengalensis (leopard cat) (Eukaryotes > Animals > Mammals > Carnivora)
Derived from the reference map by orthology, which does not show that the pathway is active here.
Class: Organismal Systems > Immune system

## Interactions and regulation (reference wiring, genes placed by orthology)
Key: -> activation, -| inhibition, => induced expression, =| repressed expression, --- binding, -+- dissociation, ..> indirect effect, -/- lost interaction, ... state change.
122475698 [FCGR3] -> SYK
SYK -> MAP3K7
MAP3K7 -> MAP2K1/MAP2K2 (phosphorylation)
MAP2K1/MAP2K2 -> MAPK1/MAPK3 (phosphorylation)
MAPK1/MAPK3 -> the complex of CYBB + 122494596 [CYBA] + NCF1 + NCF2 + RAC1/RAC2/122474541 [RAC1] + NCF4 (indirect effect)
the complex of CYBB + 122494596 [CYBA] + NCF1 + NCF2 + RAC1/RAC2/122474541 [RAC1] + NCF4 -> Hydrogen peroxide/Superoxide
Hydrogen peroxide/Superoxide -> 122486349 [ELANE] (indirect effect)
122486349 [ELANE] ... 122486349 [ELANE]
RAF1 -> MAP2K1/MAP2K2 (phosphorylation)
TLR7/TLR8 -> the complex of CYBB + 122494596 [CYBA] + NCF1 + NCF2 + RAC1/RAC2/122474541 [RAC1] + NCF4 (indirect effect)
12-O-Tetradecanoylphorbol 13-acetate -> PRKCA/PRKCB/PRKCG (indirect effect)
PRKCA/PRKCB/PRKCG -> ATG7
PRKCA/PRKCB/PRKCG -> the complex of CYBB + 122494596 [CYBA] + NCF1 + NCF2 + RAC1/RAC2/122474541 [RAC1] + NCF4 (indirect effect)
122469619 [IGH] --- FCGR1A
SRC -> FCGR1A; ITGAM/ITGB2; ITGAL/ITGB2; CLEC7A; ITGAM; CR1L; C5AR1
CLEC7A --- SYK
SYK -> PLCB2 group (PLCB2, PLCB3, PLCB1, PLCB4, PLCG1, PLCG2); PIK3CD group (PIK3CD, PIK3CA, PIK3CB, PIK3R3, PIK3R2, PIK3R1)
SYK -> MAPK1/MAPK3 (indirect effect)
PLCB2 group -> Diacylglycerol; D-myo-Inositol 1,4,5-trisphosphate
Diacylglycerol -> PRKCA/PRKCB/PRKCG
PIK3CD group -> Phosphatidylinositol-3,4,5-trisphosphate
Phosphatidylinositol-3,4,5-trisphosphate -> AKT1/AKT3/AKT2; NFKB1/RELA
AKT1/AKT3/AKT2 -> MTOR (indirect effect)
MTOR -> ATG7 (indirect effect)
ITGAL/ITGB2 --- SYK
ITGAM/ITGB2 --- SYK
C5AR1 --- SYK
C5AR1 -> Calcium cation (indirect effect)
Calcium cation -> PADI4 (indirect effect)
PADI4 ... PADI4
CR1L --- SYK
CR1L -> Calcium cation (indirect effect)
ITGAM --- SYK
ITGAM -> Calcium cation (indirect effect)
VDAC1 group (VDAC1, VDAC2, VDAC3, SLC25A4, SLC25A31, SLC25A5, SLC25A6, PPIF, 122490092 [VDAC3], 122471622 [SLC25A4S]) -> Hydrogen peroxide/Superoxide (indirect effect)
MPO ... MPO
beta-D-Glucan -> ITGAM/ITGB2; ITGAL/ITGB2
beta-D-Glucan -> CLEC7A
Mannan -> ITGAM/ITGB2; ITGAL/ITGB2
Formylmethionyl-leucyl-phenylalanine methyl ester -> 122494789 [FPRL]
122494789 [FPRL] -> PLCB2 group; PIK3CD group (indirect effect)
122486797 [C3]/122486798 [C3]/122486799 [C3] -> ITGAM
122486797 [C3]/122486798 [C3]/122486799 [C3] -> CR1L
C5 -> C5AR1
Lipopolysaccharide -> TLR2; TLR4
TLR4 -> MAPK12 group (MAPK12, MAPK11, MAPK14, MAPK13) (indirect effect)
TLR2 -> MAPK1/MAPK3 (indirect effect)
the complex of ITGA2B + ITGB3 --- FGA/FGB/FGG
FGA/FGB/FGG --- ITGAM/ITGB2
122472356 [HMGB1] -> TLR2; TLR4
VWF --- ITGAM/ITGB2
122482901 [CASP4] -> GSDMD
SELP -> SELPLG
122472356 [HMGB1] -> AGER

## Genes
PIK3CD (122482064): phosphatidylinositol 4,5-bisphosphate 3-kinase catalytic subunit delta isoform isoform X1 [K00922; EC 2.7.1.153]
PIK3CA (122491710): phosphatidylinositol 4,5-bisphosphate 3-kinase catalytic subunit alpha isoform [K00922; EC 2.7.1.153]
PIK3CB (122491934): LOW QUALITY PROTEIN: phosphatidylinositol 4,5-bisphosphate 3-kinase catalytic subunit beta isoform [K00922; EC 2.7.1.153]
PLCG1 (122496268): 1-phosphatidylinositol 4,5-bisphosphate phosphodiesterase gamma-1 isoform X1 [K01116; EC 3.1.4.11]
122468964: cathepsin G-like [K01319; EC 3.4.21.20]
122486349: neutrophil elastase-like [K01327; EC 3.4.21.37]
NFKB1 (122478010): nuclear factor NF-kappa-B p105 subunit isoform X1 [K02580]
PIK3R3 (122480440): phosphatidylinositol 3-kinase regulatory subunit gamma [K02649]
PIK3R2 (122487093): phosphatidylinositol 3-kinase regulatory subunit beta [K02649]
PIK3R1 (122489641): phosphatidylinositol 3-kinase regulatory subunit alpha isoform X1 [K02649]
PRKCA (122485801): protein kinase C alpha type isoform X1 [K02677; EC 2.7.11.13]
VWF (122473269): von Willebrand factor [K03900]
FGA (122475239): fibrinogen alpha chain [K03903]
FGB (122475245): fibrinogen beta chain [K03904]
FGG (122475236): fibrinogen gamma chain [K03905]
122486797: LOW QUALITY PROTEIN: complement C3-like [K03990]
122486798: complement C3-like [K03990]
122486799: complement C3-like [K03990]
C5 (122474340): complement C5 [K03994]
C5AR1 (122493874): C5a anaphylatoxin chemotactic receptor 1 [K04010]
CR1L (122475746): LOW QUALITY PROTEIN: complement component receptor 1-like protein [K04011]
122494789: formyl peptide receptor-like [K04173]
RAF1 (122487521): LOW QUALITY PROTEIN: RAF proto-oncogene serine/threonine-protein kinase [K04366; EC 2.7.11.1]
MAP2K1 (122468485): dual specificity mitogen-activated protein kinase kinase 1 isoform X1 [K04368; EC 2.7.12.2]
MAP2K2 (122486708): dual specificity mitogen-activated protein kinase kinase 2 isoform X1 [K04369; EC 2.7.12.2]
MAPK1 (122470517): mitogen-activated protein kinase 1 [K04371; EC 2.7.11.24]
MAPK3 (122471493): mitogen-activated protein kinase 3 isoform X1 [K04371; EC 2.7.11.24]
RAC1 (122471262): ras-related C3 botulinum toxin substrate 1 isoform X1 [K04392]
122474541: LOW QUALITY PROTEIN: ras-related C3 botulinum toxin substrate 1-like [K04392]
122482901: caspase-1 isoform X1 [K04394; EC 3.4.22.57, 3.4.22.64]
MAP3K7 (122489770): mitogen-activated protein kinase kinase kinase 7 isoform X1 [K04427; EC 2.7.11.25]
MAPK12 (122472987): mitogen-activated protein kinase 12 [K04441; EC 2.7.11.24]
MAPK11 (122472989): mitogen-activated protein kinase 11 isoform X1 [K04441; EC 2.7.11.24]
MAPK14 (122490348): mitogen-activated protein kinase 14 isoform X1 [K04441; EC 2.7.11.24]
MAPK13 (122490350): mitogen-activated protein kinase 13 isoform X1 [K04441; EC 2.7.11.24]
AKT1 (122469592): RAC-alpha serine/threonine-protein kinase isoform X1 [K04456; EC 2.7.11.1]
AKT3 (122476061): RAC-gamma serine/threonine-protein kinase isoform X1 [K04456; EC 2.7.11.1]
AKT2 (122494042): RAC-beta serine/threonine-protein kinase isoform X1 [K04456; EC 2.7.11.1]
RELA (122484468): transcription factor p65 [K04735]
CLCN3 (122474706): chloride channel 3/4/5 [K05012]
CLCN5 (122477622): chloride channel 3/4/5 [K05012]
CLCN4 (122477843): chloride channel 3/4/5 [K05012]
TLR7 (122477209): toll-like receptor 7 [K05404]
ACTB (122471245): actin beta/gamma 1 [K05692]
ACTG1 (122485935): actin beta/gamma 1 [K05692]
SRC (122496297): proto-oncogene tyrosine-protein kinase Src isoform X1 [K05704; EC 2.7.10.2]
ITGAL (122471448): integrin alpha-L isoform X1 [K05718]
SYK (122475247): tyrosine-protein kinase SYK isoform X1 [K05855; EC 2.7.10.2]
PLCB2 (122468783): 1-phosphatidylinositol 4,5-bisphosphate phosphodiesterase beta-2 isoform X1 [K05858; EC 3.1.4.11]
PLCB3 (122483945): 1-phosphatidylinositol 4,5-bisphosphate phosphodiesterase beta-3 isoform X1 [K05858; EC 3.1.4.11]
PLCB1 (122496559): 1-phosphatidylinositol 4,5-bisphosphate phosphodiesterase beta-1 isoform X1 [K05858; EC 3.1.4.11]
PLCB4 (122496563): 1-phosphatidylinositol 4,5-bisphosphate phosphodiesterase beta-4 isoform X1 [K05858; EC 3.1.4.11]
PLCG2 (122494519): 1-phosphatidylinositol 4,5-bisphosphate phosphodiesterase gamma-2 [K05859; EC 3.1.4.11]
VDAC1 (122487389): voltage-dependent anion channel protein 1 [K05862]
SLC25A4 (122470714): solute carrier family 25 (mitochondrial adenine nucleotide translocator), member 4/5/6/31 [K05863]
122471622: solute carrier family 25 (mitochondrial adenine nucleotide translocator), member 4/5/6/31 [K05863]
SLC25A31 (122476309): solute carrier family 25 (mitochondrial adenine nucleotide translocator), member 4/5/6/31 [K05863]
SLC25A5 (122476880): solute carrier family 25 (mitochondrial adenine nucleotide translocator), member 4/5/6/31 [K05863]
SLC25A6 (122477817): solute carrier family 25 (mitochondrial adenine nucleotide translocator), member 4/5/6/31 [K05863]
HDAC1 (122480238): histone deacetylase 1 isoform X1 [K06067; EC 3.5.1.98]
HDAC2 (122489890): histone deacetylase 2 isoform X1 [K06067; EC 3.5.1.98]
GP1BA (122484813): platelet glycoprotein Ib alpha chain [K06261]
ITGAM (122471411): integrin alpha-M isoform X1 [K06461]
122475698: low affinity immunoglobulin gamma Fc region receptor III-like isoform X1 [K06463]
ITGB2 (122491083): integrin beta-2 [K06464]
ITGA2B (122485686): integrin alpha-IIb [K06476]
ITGB3 (122485742): integrin beta-3 [K06493]
SELP (122475586): P-selectin isoform X1 [K06496]
FCGR1A (122481082): LOW QUALITY PROTEIN: high affinity immunoglobulin gamma Fc receptor I [K06498]
SELPLG (122470336): P-selectin glycoprotein ligand 1 [K06544]
122469619: immunoglobulin delta heavy chain-like [K06856]
MTOR (122479919): serine/threonine-protein kinase mTOR isoform X1 [K07203; EC 2.7.11.1]
RAC2 (122472709): ras-related C3 botulinum toxin substrate 2 isoform X1 [K07860]
122494596: cytochrome b-245 light chain [K08009]
NCF2 (122475879): neutrophil cytosol factor 2 [K08010]
NCF1 (122471366): neutrophil cytosol factor 1 isoform X1 [K08011]
NCF4 (122472695): neutrophil cytosol factor 4 [K08012]
ATG7 (122487511): ubiquitin-like modifier-activating enzyme ATG7 isoform X1 [K08337]
PPIF (122492903): peptidyl-prolyl cis-trans isomerase F, mitochondrial isoform X1 [K09565; EC 5.2.1.8]
AQP9 (122468587): aquaporin-9 [K09877]
CLEC7A (122472495): C-type lectin domain family 7 member A isoform X1 [K10074]
TLR2 (122475284): toll-like receptor 2 [K10159]
TLR4 (122475419): toll-like receptor 4 isoform X1 [K10160]
TLR8 (122477207): LOW QUALITY PROTEIN: toll-like receptor 8 [K10170]
MPO (122485326): myeloperoxidase [K10789; EC 1.11.2.2]
122472356: LOW QUALITY PROTEIN: high mobility group protein B1-like [K10802]
122477455: histone H2A-Bbd type 2/3-like [K11251]
122481098: histone H2A type 2-B [K11251]
122489049: histone H2A-beta, sperm-like [K11251]
122489124: histone H2A type 1-E [K11251]
122489125: histone H2A type 1-E [K11251]
122489127: histone H2A type 1-E [K11251]
122489146: histone H2A type 1-E-like [K11251]
122492842: core histone macro-H2A.2 [K11251]
122481093: histone H2B type 2-E-like [K11252]
122481099: histone H2B type 2-E [K11252]
122489131: histone H2B type 1-C/E/F/G/I [K11252]
122489132: histone H2B type 1-C/E/F/G/I [K11252]
122490296: histone H2B type 1-A [K11252]
122490308: histone H2B type 1-K-like [K11252]
122492337: histone H2B type 2-E1-like [K11252]
122469300: histone H3.3A-like [K11253]
H3-4 (122471152): LOW QUALITY PROTEIN: histone H3.1 [K11253]
122476524: histone H3.3A [K11253]
122485915: histone H3.3A [K11253]
122489122: histone H3.1 [K11253]
122489123: histone H3.1 [K11253]
122490213: uncharacterized protein LOC122490213 [K11253]
122490252: uncharacterized protein LOC122490252 [K11253]
122490254: uncharacterized protein LOC122490254 [K11253]
122490255: histone H3.1-like [K11253]
122490286: histone H3.1 [K11253]
122490287: histone H3.1 [K11253]
122490321: histone H3-5-like [K11253]
122490322: histone H3.1-like [K11253]
122481096: histone H4 [K11254]
HAT1 (122481455): histone acetyltransferase type B catalytic subunit [K11303; EC 2.3.1.48]
HDAC3 (122484040): histone deacetylase 3 isoform X1 [K11404; EC 3.5.1.98]
HDAC8 (122476941): histone deacetylase 8 isoform X1 [K11405; EC 3.5.1.98]
HDAC4 (122481980): histone deacetylase 4 isoform X1 [K11406; EC 3.5.1.98]
HDAC5 (122485668): histone deacetylase 5 isoform X1 [K11406; EC 3.5.1.98]
HDAC6 (122476850): histone deacetylase 6 isoform X1 [K11407; EC 3.5.1.98]
HDAC7 (122473327): histone deacetylase 7 isoform X1 [K11408; EC 3.5.1.98]
HDAC9 (122487968): histone deacetylase 9 isoform X1 [K11409; EC 3.5.1.98]
HDAC11 (122487555): histone deacetylase 11 [K11418; EC 3.5.1.98]
CAMP (122487216): cathelicidin antimicrobial peptide [K13916]
VDAC2 (122493482): voltage-dependent anion channel protein 2 [K15040]
VDAC3 (122472978): voltage-dependent anion channel protein 3 [K15041]
122490092: voltage-dependent anion channel protein 3 [K15041]
HDAC10 (122472986): polyamine deacetylase HDAC10 isoform X1 [K18671; EC 3.5.1.98]
PRKCB (122471545): protein kinase C beta type isoform X1 [K19662; EC 2.7.11.13]
PRKCG (122494748): protein kinase C gamma type [K19663; EC 2.7.11.13]
AGER (122478243): receptor for advanced glycosylation end products [K19722]
GSDMD (122495895): gasdermin-D [K20917]
CYBB (122476847): cytochrome b-245 heavy chain [K21421; EC 1.-.-.-]
PADI4 (122479998): protein-arginine deiminase type-4 [K24669; EC 3.5.3.15]
